Exchange and demand reactions in Methanosarcina lacustris Z-7289
Subsystem of KBase model GCF_000970265.1, a genome-scale metabolic model of Methanosarcina lacustris Z-7289. It holds 61 reactions.

Boundary reactions, extracellular space, leaves the system: Arsenate; Gly-Gln; Butyro-betaine; CO2; Vitamin B12r; Gly-Tyr; Gly-Phe; ARSENOBETAINE; ala-L-asp-L; BET; Gly-Cys; ala-L-glu-L; Gly-Leu; L-Lysine; Nitrate; Hg2+; gly-glu-L; met-L-ala-L; gly-asn-L; Ala-His; L-Tryptophan; Gly-Met; Taurine; Cys-Gly; ala-L-Thr-L; crotonobetaine; L-Glutamine; Ala-Gln; Cd2+; Arsenite; Cbl; L-alanylglycine; Ala-Leu; gly-pro-L; BIOT; L-Glutamate; gly-asp-L; PPi; Vitamin B12; Pb; L-Proline.
Boundary reactions, extracellular space, both ways: Fe2+; Co2+; Zn2+; Mg; Cl-; Mn2+; fe3; D-Glucose; NH3; Na+; Phosphate; Ca2+; K+; O2; H+; H2O; Cu2+; Sulfate.
Boundary reactions, cytosol, leaves the system: glycogen(n-1); Biomass.